Organism: Homo sapiens
Modification: phosphorylation
Evidence: text mining, prediction, high-throughput screens or automatic expansion of pathway diagrams; not curated as such by hand; the effect may be indirect

Proteins and sites reported downstream:
SGK1: Ser422 [REACH; PMID 28374905]

Upstream protein: SLC46A1
Protein name: Proton-coupled folate transporter